Pathway: Chloroalkane and chloroalkene degradation - Lentibacillus sp. CBA3610
KEGG pathway lex00625
Organism: Lentibacillus sp. CBA3610 (Prokaryotes > Bacteria > Bacilli > Lentibacillus)
The steps and any description are KEGG's general ones. This genome's genes are matched to them by orthology.
Only part of this genome's gene assignments is listed here.
Class: Metabolism > Xenobiotics biodegradation and metabolism

Reactions
* Formaldehyde => Formate. Formaldehyde + NAD+ + H2O <=> Formate + NADH + H+ (R00604, EC 1.2.1.46). Catalysed by glutathione-independent formaldehyde dehydrogenase: fdhA (Len3610_10070).
* Chloroacetaldehyde => Chloroacetic acid. Chloroacetaldehyde + NAD+ + H2O <=> Chloroacetic acid + NADH + H+ (R05286, EC 1.2.1.3). Catalysed by aldehyde dehydrogenase (NAD+): Len3610_00445, Len3610_06260.
* trans-3-Chloroallyl aldehyde => trans-3-Chloroacrylic acid. trans-3-Chloroallyl aldehyde + H2O <=> trans-3-Chloroacrylic acid + 2 H+ (R05237, EC 1.2.1.3). Catalysed by aldehyde dehydrogenase (NAD+): Len3610_00445, Len3610_06260.
* cis-3-Chloroallyl aldehyde => cis-3-Chloroacrylic acid. cis-3-Chloroallyl aldehyde + H2O <=> cis-3-Chloroacrylic acid + 2 H+ (R05238, EC 1.2.1.3). Catalysed by aldehyde dehydrogenase (NAD+): Len3610_00445, Len3610_06260.
